One subsystem of EMBL GEMs Microbacterium trichothecenolyticum DSM 8608, a genome-scale metabolic model of Microbacterium trichothecenolyticum DSM 8608: 5 reactions and 4 genes.
The model file names no subsystems; reactions are grouped by the subsystem or pathway that their identifiers have in BiGG, VMH, KEGG or MetaCyc, so a group may be only a fragment of its pathway.

1. Acetyl CoA C acyltransferase  decanoyl CoA, EC 2.3.1.16
   Acetyl-CoA + Decanoyl CoA ⇌ 3-Oxododecanoyl-CoA + Coenzyme A  (cytosol)
   Genes: WP_045299513.1

2. Acetyl CoA C acyltransferase  dodecanoyl CoA
   Acetyl-CoA + Dodecanoyl CoA n C120CoA ⇌ 3-Oxotetradecanoyl-CoA + Coenzyme A  (cytosol)
   Genes: WP_045299513.1

3. Acyl CoA dehydrogenase  2 methylbutnoyl CoA, EC 1.3.99.2
   O2 + 2 2-Methylbutanoyl-CoA → 2 H2O + 2 Trans-2-Methylbut-2-enoyl-CoA  (cytosol)
   Genes: WP_045300092.1 or WP_045302343.1

4. Acyl CoA dehydrogenase  decanoyl CoA, EC 1.1.1, 1.3.99.3
   Nicotinamide adenine dinucleotide + Decanoyl CoA ⇌ Trans-Dec-2-enoyl-CoA + H+ + Nicotinamide adenine dinucleotide - reduced  (cytosol)
   Genes: WP_045299671.1

5. Acyl CoA dehydrogenase  dodecanoyl CoA
   Nicotinamide adenine dinucleotide + Dodecanoyl CoA n C120CoA ⇌ H+ + Nicotinamide adenine dinucleotide - reduced + Trans Dodec 2 enoyl CoA  (cytosol)
   Genes: WP_045299671.1

Genes: WP_045299513.1, WP_045300092.1, WP_045302343.1, WP_045299671.1

Subsystem: Lipids